Secondary bile acid biosynthesis - Cellulomonas wangleii
KEGG pathway cwan00121
Organism: Cellulomonas wangleii (Prokaryotes > Bacteria > Actinomycetota > Cellulomonas)
Derived from the reference map by orthology, which does not show that the pathway is active here.
Class: Metabolism > Lipid metabolism

## Genes
- bsh (KG103_01665): choloylglycine hydrolase [K01442; EC 3.5.1.24]
